# Mismatch repair - Pseudomonas antarctica
KEGG pathway panr03430
Organism: Pseudomonas antarctica (Prokaryotes > Bacteria > other Gammaproteobacteria > Pseudomonas)
Genes are placed on KEGG's reference pathway by orthology. The organism may not use every step.
Class: Genetic Information Processing > Replication and repair

DNA mismatch repair (MMR) is a highly conserved biological pathway that plays a key role in maintaining genomic stability. MMR corrects DNA mismatches generated during DNA replication, thereby preventing mutations from becoming permanent in dividing cells. MMR also suppresses homologous recombination and was recently shown to play a role in DNA damage signaling. Defects in MMR are associated with genome-wide instability, predisposition to certain types of cancer including HNPCC, resistance to certain chemotherapeutic agents, and abnormalities in meiosis and sterility in mammalian systems. The Escherichia coli MMR pathway has been extensively studied and is well characterized. In E. coli, the mismatch-activated MutS-MutL-ATP complex licenses MutH to incise the nearest unmethylated GATC sequence. UvrD and an exonuclease generate a gap. This gap is filled by pol III and DNA ligase. The GATC sites are then methylated by Dam. Several human MMR proteins have been identified based on their homology to E. coli MMR proteins. These include human homologs of MutS and MutL. Although E. coli MutS and MutL proteins are homodimers, human MutS and MutL homologs are heterodimers. The role of hemimethylated dGATC sites as a signal for strand discrimination is not conserved from E. coli to human. Human MMR is presumed to be nick-directed in vivo, and is thought to discriminate daughter and template strands using a strand-specific nick.

## Genes
- A7J50_1162: DNA mismatch repair protein MutS [K03555]
- A7J50_0505: DNA mismatch repair protein MutL [K03572]
- A7J50_5811: DNA-dependent helicase [K03657; EC 5.6.2.4]
- A7J50_4709: exonuclease I [K01141; EC 3.1.11.1]
- A7J50_4816: exodeoxyribonuclease [K03601; EC 3.1.11.6]
- A7J50_5184: Exodeoxyribonuclease 7 small subunit [K03602; EC 3.1.11.6]
- A7J50_1325: Exodeoxyribonuclease X [K10857; EC 3.1.11.-]
- A7J50_4768: Single-stranded-DNA-specific exonuclease RecJ [K07462; EC 3.1.-.-]
- A7J50_5220: Single-stranded DNA-binding protein [K03111]
- A7J50_1422: DNA polymerase III subunit alpha [K02337; EC 2.7.7.7]
- A7J50_0002: DNA polymerase III subunit beta [K02338; EC 2.7.7.7]
- A7J50_4272: DNA polymerase III subunit gamma/tau [K02343; EC 2.7.7.7]
- A7J50_5128: DNA polymerase III subunit delta [K02340; EC 2.7.7.7]
- A7J50_4464: DNA polymerase III subunit delta' [K02341; EC 2.7.7.7]
- A7J50_2409: DNA polymerase III subunit epsilon [K02342; EC 2.7.7.7]
- A7J50_5099: DNA polymerase III subunit epsilon [K02342; EC 2.7.7.7]
- A7J50_5357: DNA polymerase III subunit epsilon [K02342; EC 2.7.7.7]
- A7J50_1061: DNA polymerase III subunit chi [K02339; EC 2.7.7.7]
- A7J50_4283: DNA ligase (NAD(+)) LigA [K01972; EC 6.5.1.2]
- A7J50_5437: NAD-dependent DNA ligase LigB [K01972; EC 6.5.1.2]
- A7J50_1219: restriction endonuclease subunit M [K06223; EC 2.1.1.72]
- A7J50_1754: D12 class N6 adenine-specific DNA methyltransferase [K06223; EC 2.1.1.72]
- A7J50_4417: Putative n6 adenine-specific dna methyltransferase protein [K06223; EC 2.1.1.72]
